L-cysteine biosynthesis in Bradyrhizobium valentinum

Class: Amino-acid biosynthesis. Proteins placed by automatic annotation (unreviewed entries).

Sub-pathway: L-cysteine from L-serine
Step 1 of 2: serine O-acetyltransferase (EC 2.3.1.30). Genes: CP49_35990 (A0A0R3KCL4), CP49_12935 (A0A0R3L791)
  L-serine + acetyl-CoA = O-acetyl-L-serine + CoA [RHEA:24560]
Step 2 of 2: cysteine synthase (EC 2.5.1.47). Genes: CP49_27865 (A0A0R3KJ62)
  O-acetyl-L-serine + hydrogen sulfide = L-cysteine + acetate [RHEA:14829]
